Organism: Mesorhizobium japonicum MAFF 303099, genome GCF_000009625.1 (Alphaproteobacteria); 2 of 17 orthologous groups of one pathway present.

- Ycf3, Photosystem I assembly protein Ycf3, contains TPR repeats (COG5713): MAFF_RS21255 (WP_044548772.1, 875 aa)
- Ycf37, Photosystem I assembly protein Ycf37, contains TPR repeats (COG5714): MAFF_RS09830 (WP_162034350.1, 651 aa)
Not found in this genome: PsaA (COG5701), PsaB (COG5702), PsaC (COG5703), PsaD (COG5704), PsaE (COG5705), PsaF (COG5706), PsaI (COG5707), PsaJ (COG5708), PsaK (COG5709), PsaL (COG5710), PsaM (COG5711), Ycf4 (COG5712), Ycf33 (COG5715), LHCA5 (COG5743), PsaX (COG5745)

Pathway or system: Photosystem I.
